CTP biosynthesis via de novo pathway in Parafrankia colletiae

Class: Pyrimidine metabolism. Proteins placed by automatic annotation (unreviewed entries).

Sub-pathway: UDP from UMP (UMPK route)
Step 1 of 1: UMP kinase (EC 2.7.4.22). Genes: pyrH (CC117_10280, A0A1S1RFM8)
  UMP + ATP = UDP + ADP [RHEA:24400]

Sub-pathway: CTP from UDP
Step 2 of 2: CTP synthase (glutamine hydrolyzing) (EC 6.3.4.2). Genes: pyrG (CC117_19900, A0A1S1QPU7)
  UTP + L-glutamine + ATP + H2O = CTP + L-glutamate + ADP + phosphate + 2 H(+) [RHEA:26426]
  L-glutamine + H2O = L-glutamate + NH4(+) [RHEA:15889]
  UTP + NH4(+) + ATP = CTP + ADP + phosphate + 2 H(+) [RHEA:16597]
